A KEGG organism pathway
Organism: Sediminibacterium planctonicum (Prokaryotes > Bacteria > Bacteroidota > Sediminibacterium)
Derived from the reference map by orthology, which does not show that the pathway is active here.

Reactions:
- Gangliotriaosylceramide-II3 sulfate => Lactosylceramide sulfate. Gangliotriaosylceramide-II3 sulfate + H2O <=> Lactosylceramide sulfate + N-Acetyl-D-galactosamine (R12963, EC 3.2.1.52). Catalysed by hexosaminidase: TEGAF0_04480, TEGAF0_04580.
- GM4 => Galactosylceramide. Galactosylceramide + N-Acetylneuraminate <=> GM4 + H2O (R04018, EC 3.2.1.18). Catalysed by sialidase-1: TEGAF0_25100.
- Globoside => alpha-D-Galactosyl-(1->4)-beta-D-galactosyl-(1->4)-beta-D-glucosyl-(1<->1)-ceramide. alpha-D-Galactosyl-(1->4)-beta-D-galactosyl-(1->4)-beta-D-glucosyl-(1<->1)-ceramide + N-Acetyl-D-galactosamine <=> Globoside + H2O (R04184, EC 3.2.1.52). Catalysed by hexosaminidase: TEGAF0_04480, TEGAF0_04580.
- N-Acetyl-D-galactosaminyl-(N-acetylneuraminyl)-D-galactosyl-D-glucosylceramide => GM3. N-Acetyl-D-galactosaminyl-(N-acetylneuraminyl)-D-galactosyl-D-glucosylceramide + H2O <=> GM3 + N-Acetyl-D-galactosamine (R04586, EC 3.2.1.52). Catalysed by hexosaminidase: TEGAF0_04480, TEGAF0_04580.
- GM3 => Lactosylceramide. Lactosylceramide + N-Acetylneuraminate <=> GM3 + H2O (R03491, EC 3.2.1.18). Catalysed by sialidase-1: TEGAF0_25100.
- GA2 => Lactosylceramide. GA2 + H2O <=> Lactosylceramide + N-Acetyl-D-galactosamine (R03492, EC 3.2.1.52). Catalysed by hexosaminidase: TEGAF0_04480, TEGAF0_04580.

Name of this pathway: Sphingolipid metabolism - Sediminibacterium planctonicum
KEGG pathway sedt00600
Class: Metabolism > Lipid metabolism
